Pantothenate/CoA biosynthesis in Methanosphaera stadtmanae DSM 3091

Genome GCF_000012545.1 (Euryarchaeota); 7 of 13 orthologous groups present.

- PanE, Ketopantoate reductase (COG1893; EC 1.1.1.169): MSP_RS04780 (WP_011406553.1, 316 aa)
- GadA, Aspartate 1-decarboxylase (COG0076; EC 4.1.1.11): MSP_RS01655 (WP_011405939.1, 389 aa)
- aPPS, Archaeal pantothenate synthetase (pantoate--beta-alanine ligase, ADP-forming) (COG1701; EC 6.3.2.44): MSP_RS02810 (WP_011406159.1, 246 aa)
- PoK, Archaeal pantoate kinase (COG1829; EC 2.7.1.169): MSP_RS05885 (WP_011406767.1, 292 aa)
- CoaBC, Phosphopantothenoylcysteine synthetase (COG0452; EC 4.1.1.36;EC 6.3.2.5): MSP_RS07080 (WP_011406994.1, 384 aa)
- CAB4, Phosphopantetheine adenylyltransferase (COG1019; EC 2.7.7.3): MSP_RS02575 (WP_011406113.1, 152 aa)
- CoaE, Dephospho-CoA kinase (COG0237; EC 2.7.1.24): MSP_RS02815 (WP_011406160.1, 252 aa)
Not found in this genome: PanB (COG0413), PanD (COG0853), PanC (COG0414), CoaA (COG1072), PanK (COG5146), CoaD (COG0669)
